Organism: Brassica rapa
Source: MapMan bin assignment (PLAZA 5.0)

Component (17):
BraA01t00128Z, BraA01t01486Z, BraA01t04007Z, BraA02t06157Z, BraA03t11261Z, BraA03t11941Z, BraA03t13005Z, BraA03t14567Z, BraA03t15606Z, BraA04t16362Z, BraA04t18282Z, BraA04t18847Z, BraA05t19896Z, BraA05t22356Z, BraA07t28420Z, BraA07t29817Z, BraA09t40058Z

Cofactor component (5):
BraA02t08814Z, BraA09t36133Z, BraA09t42234Z, BraA10t42351Z, BraA06t26715Z

MapMan bin: RNA biosynthesis > transcriptional regulation > GRF-GIF transcription factor complex
Identifier: 15.5.50
Parent bin: RNA biosynthesis > transcriptional regulation
Child terms with annotated genes: RNA biosynthesis > transcriptional regulation > GRF-GIF transcription factor complex > component GRF (17); RNA biosynthesis > transcriptional regulation > GRF-GIF transcription factor complex > cofactor component GIF (5)
